Selenocysteinyl-tRNA(Sec) biosynthesis in Alteribacter keqinensis

Class: Aminoacyl-tRNA biosynthesis. Proteins placed by automatic annotation (unreviewed entries).

Sub-pathway: L-seryl-tRNA(Sec) from L-serine and tRNA(Sec)
Step 1 of 1: serine--tRNA ligase (EC 6.1.1.11). Genes: serS (EBO34_20300, A0A3M7TN59)
  tRNA(Ser) + L-serine + ATP = L-seryl-tRNA(Ser) + AMP + diphosphate + H(+) [RHEA:12292]
  tRNA(Sec) + L-serine + ATP = L-seryl-tRNA(Sec) + AMP + diphosphate + H(+) [RHEA:42580]
